One subsystem of EMBL GEMs Gracilibacillus boraciitolerans JCM 21714, a genome-scale metabolic model of Gracilibacillus boraciitolerans JCM 21714: 3 reactions and 4 genes.
The model file names no subsystems; reactions are grouped by the subsystem or pathway that their identifiers have in BiGG, VMH, KEGG or MetaCyc, so a group may be only a fragment of its pathway.

1. Glutamine synthetase, EC 6.3.1.2
   ATP + L-Glutamate + Ammonium -> ADP + L-Glutamine + H+ + Phosphate  (cytosol)
   Genes: WP_035726360.1

2. Glutamate dehydrogenase  NAD, EC 1.4.1.4
   L-Glutamate + H2O + NAD+ -> 2-Oxoglutarate + H+ + NADH + Ammonium  (cytosol)
   Genes: WP_035724405.1 or WP_052000315.1

3. Glutamate dehydrogenase (NADP), EC 1.4.1.4
   L-Glutamate + H2O + NADP+ <-> 2-Oxoglutarate + H+ + NADPH + Ammonium  (cytosol)
   Genes: WP_035722043.1 or WP_035724405.1

Genes: WP_035726360.1, WP_035724405.1, WP_052000315.1, WP_035722043.1

Subsystem: Glutamate metabolism